Valine, leucine, and isoleucine metabolism in Stenotrophomonas acidaminiphila ZAC14D2 NAIMI4 2
Subsystem of EMBL GEMs Stenotrophomonas acidaminiphila ZAC14D2 NAIMI4 2, a genome-scale metabolic model of Stenotrophomonas acidaminiphila ZAC14D2 NAIMI4 2. It holds 19 reactions and 12 genes.
The model file names no subsystems; reactions are grouped by the subsystem or pathway that their identifiers have in BiGG, VMH, KEGG or MetaCyc, so a group may be only a fragment of its pathway.

1. 3-hydroxyisobutyryl-CoA hydrolase, EC 3.1.2.4
   H2O + (S)-3-Hydroxyisobutyryl-CoA => Coenzyme A + H+ + 3-Hydroxy-2-methylpropanoate  (cytosol)

2. Acetolactate synthase, EC 2.2.1.6
   H+ + 2 Pyruvate => (S)-2-Acetolactate + CO2  (cytosol)

3. Ketol-acid reductoisomerase (2,3-dihydroxy-3-methylbutanoate), EC 1.1.1.86
   (R)-2,3-Dihydroxy-3-methylbutanoate + Nicotinamide adenine dinucleotide phosphate <=> (S)-2-Acetolactate + H+ + Nicotinamide adenine dinucleotide phosphate - reduced  (cytosol)
   Genes: ilvC

4. Acyl CoA dehydrogenase  isobutyryl CoA, EC 1.3.99.2
   O2 + 2 Isobutyryl-CoA => 2 H2O + 2 2-Methylprop-2-enoyl-CoA  (cytosol)
   Genes: WP_054666533.1

5. Dihydroxy-acid dehydratase (2,3-dihydroxy-3-methylbutanoate), EC 4.2.1.9
   (R)-2,3-Dihydroxy-3-methylbutanoate => 3-Methyl-2-oxobutanoate + H2O  (cytosol)
   Genes: WP_054662312.1 or F0P95_RS13045

6. 2-isopropylmalate synthase, EC 2.3.3.13
   3-Methyl-2-oxobutanoate + Acetyl-CoA + H2O => 3-Carboxy-3-hydroxy-4-methylpentanoate + Coenzyme A + H+  (cytosol)
   Genes: WP_054667483.1

7. 2-isopropylmalate hydratase, EC 4.2.1.33
   2-Isopropylmaleate + H2O <=> 3-Carboxy-3-hydroxy-4-methylpentanoate  (cytosol)
   Genes: WP_054667485.1 or (WP_054667485.1 and WP_054667487.1)

8. Valine dehydrogenase, EC 1.4.1.23, 1.4.1.9
   H2O + Nicotinamide adenine dinucleotide + L-Valine <=> 3-Methyl-2-oxobutanoate + H+ + Nicotinamide adenine dinucleotide - reduced + Ammonium  (cytosol)
   Genes: F0P95_RS09560

9. Valine transaminase, EC 2.6.1.6
   2-Oxoglutarate + L-Valine <=> 3-Methyl-2-oxobutanoate + L-Glutamate  (cytosol)
   Genes: WP_054663213.1

10. Isoleucine transaminase, EC 2.6.1.42
   2-Oxoglutarate + L-Isoleucine <=> (S)-3-Methyl-2-oxopentanoate + L-Glutamate  (cytosol)
   Genes: WP_054663213.1

11. Leucine transaminase, EC 2.6.1.67
   2-Oxoglutarate + L-Leucine <=> 4-Methyl-2-oxopentanoate + L-Glutamate  (cytosol)
   Genes: WP_054663213.1

12. L leucine dehydrogenase, EC 1.4.1.9
   H2O + L-Leucine + Nicotinamide adenine dinucleotide <=> 4-Methyl-2-oxopentanoate + H+ + Nicotinamide adenine dinucleotide - reduced + Ammonium  (cytosol)
   Genes: F0P95_RS09560

13. 3-isopropylmalate dehydrogenase, EC 1.1.1.85
   3-Carboxy-2-hydroxy-4-methylpentanoate + Nicotinamide adenine dinucleotide => 3-Carboxy-4-methyl-2-oxopentanoate + H+ + Nicotinamide adenine dinucleotide - reduced  (cytosol)
   Genes: WP_054667489.1

14. 2-Oxo-4-methyl-3-carboxypentanoate decarboxylation, EC 1.1.1.85
   3-Carboxy-4-methyl-2-oxopentanoate + H+ => 4-Methyl-2-oxopentanoate + CO2  (cytosol)
   Genes: none (spontaneous)

15. 3-isopropylmalate dehydratase, EC 4.2.1.33
   3-Carboxy-2-hydroxy-4-methylpentanoate <=> 2-Isopropylmaleate + H2O  (cytosol)
   Genes: WP_054667485.1 or (WP_054667485.1 and WP_054667487.1)

16. L-threonine deaminase, EC 4.3.1.19
   L-Threonine => 2-Oxobutanoate + Ammonium  (cytosol)
   Genes: WP_054662366.1 or WP_054667481.1

17. 2-aceto-2-hydroxybutanoate synthase, EC 2.2.1.6
   2-Oxobutanoate + H+ + Pyruvate => (S)-2-Aceto-2-hydroxybutanoate + CO2  (cytosol)

18. Ketol-acid reductoisomerase (2-Acetolactate), EC 1.1.1.86
   (S)-2-Aceto-2-hydroxybutanoate + H+ + Nicotinamide adenine dinucleotide phosphate - reduced <=> (R)-2,3-Dihydroxy-3-methylpentanoate + Nicotinamide adenine dinucleotide phosphate  (cytosol)
   Genes: ilvC

19. Dihydroxy-acid dehydratase (2,3-dihydroxy-3-methylpentanoate), EC 4.2.1.9
   (R)-2,3-Dihydroxy-3-methylpentanoate => (S)-3-Methyl-2-oxopentanoate + H2O  (cytosol)
   Genes: WP_054662312.1 or F0P95_RS13045

Genes: WP_054666533.1, WP_054662312.1, F0P95_RS13045, WP_054663213.1, WP_054667489.1, WP_054667485.1, WP_054667487.1, WP_054667483.1, ilvC, F0P95_RS09560, WP_054662366.1, WP_054667481.1